Shoot (tiller) formation and regulation of tiller angle

Organism: Setaria italica
Source: Plant Reactome R-SIT-9924451; GO: gravitropism (GO:0009630)

Inferred computationally, by protein orthology, from the curated rice pathway; names of forms and residue numbers follow that pathway's proteins.

Part of: Shoot gravitropism: development, growth, and architecture of shoot in response to gravity

Steps (the source gives no order; links and order are inferred where one step's product is used by another):

1. LAZY1-BRXL complex formation
LAZY1 (LOC101784407) + OsBRXL1/4 → LAZY1-BRXL1/4
Location: plasma membrane
Where:
  OsBRXL1/4 = any of OsBRXL1 (LOC101777489), OsBRXL4 (LOC101785569)
  LAZY1-BRXL1/4 = complex of LAZY1 (LOC101784407), OsBRXL1/4
Next: step 2

2. Localization of LAZY1 in the nucleus
LAZY1-BRXL1/4 [plasma membrane] → LAZY1 (LOC101784407) [nucleoplasm] + OsBRXL1/4 [cytosol]

3. Transcription of HSFA2D
Outputs: HSFA2D (LOC101758111)
Location: nucleoplasm
Next: step 4

4. Expression of LAZY 1
Outputs: LAZY1 (LOC101784407)
Location: nucleoplasm
Positive regulators: HSFA2D (LOC101758111)

5. Transcription of LIC
Outputs: LOC101753515
Location: nucleoplasm
Follows, from another pathway: Phospho BZR/BES is dephosphorylated (in Brassinosteroid signaling)

6. transcription of OsG1
Outputs: LOC101766656
Location: nucleoplasm

7. Transcription of TAC1
Outputs: TAC1 (SETIT_030829mg)
Location: nucleoplasm
Positive regulators: OsHOX1-OsHOX28
Where:
  OsHOX1-OsHOX28 = complex of OsHOX1 (LOC101777284), OsHOX28 (LOC101782004)

8. Transcription of WOX6
Outputs: WOX6 (LOC101780674)
Location: nucleoplasm
Inhibited by: OsHOX1-OsHOX28

9. Expression of OsEXPA5
Outputs: Homologues of EXPB5
Location: basolateral plasma membrane
Where:
  Homologues of EXPB5 = any of EXPB5 (LOC101767390), EXPB5 (LOC106804427)

Members (12): LOC101753515, LOC101758111, LOC101766656, LOC101767390, LOC101777284, LOC101777489, LOC101780674, LOC101782004, LOC101784407, LOC101785569, LOC106804427, SETIT_030829mg